# Mito-cyto ribosomal cluster
Organism: Homo sapiens
Complex Portal accession: CPX-26302

Components:
1. MRPS14 (Small ribosomal subunit protein uS14m, UniProt O60783)
2. RPL27A (Large ribosomal subunit protein uL15, UniProt P46776)
3. RPS18 (Small ribosomal subunit protein uS13, UniProt P62269)
4. RPL38 (Large ribosomal subunit protein eL38, UniProt P63173)
5. MRPS9 (Small ribosomal subunit protein uS9m, UniProt P82933)
6. RPL19 (Large ribosomal subunit protein eL19, UniProt P84098)
7. MRPS31 (Small ribosomal subunit protein mS31, UniProt Q92665)

Evidence: machine learning method evidence used in automatic assertion (ECO:0008004)
References: PMID 34819669